Siroheme biosynthesis in Sideroxydans lithotrophicus ES-1

Class: Porphyrin-containing compound metabolism. Proteins placed by automatic annotation (unreviewed entries).

Sub-pathway: precorrin-2 from uroporphyrinogen III
Step 1 of 1: uroporphyrinogen-III C-methyltransferase (EC 2.1.1.107); sirohydrochlorin ferrochelatase (EC 4.99.1.4); precorrin-2 dehydrogenase (EC 1.3.1.76). Genes: cysG (Slit_1672, D5CSG9)
  uroporphyrinogen III + 2 S-adenosyl-L-methionine = precorrin-2 + 2 S-adenosyl-L-homocysteine + H(+) [RHEA:32459]
  siroheme + 2 H(+) = sirohydrochlorin + Fe(2+) [RHEA:24360]
  precorrin-2 + NAD(+) = sirohydrochlorin + NADH + 2 H(+) [RHEA:15613]
